A KEGG organism pathway
Organism: Cobetia sp. AM6 (Prokaryotes > Bacteria > other Gammaproteobacteria > Cobetia)
Projected from a reference pathway through KEGG orthologs, so not all of it need apply to this organism.

[Genes]
  CLAM6_12350: hypothetical protein [K01779; EC 5.1.1.13]
  CLAM6_15070: aspartate racemase [K01779; EC 5.1.1.13]

[Compounds on the reference map, across all species]
L-Serine; Viomycin; Bleomycin B2; Microcystin LR; Gramicidin S; Pristinamycin IA; Mycosubtilin; Tyrocidine; Fengycin; Surfactin; Lichenysin D; Iturin A; Bacillomycin D; Syringomycin; Bacitracin A; Aminomalonyl-[acp]; Colibactin

This pathway is Nonribosomal peptide structures - Cobetia sp. AM6.
KEGG pathway cobe01054
Class: Metabolism > Metabolism of terpenoids and polyketides
